Membrane Lipid Metabolism in Deinococcus swuensis DY59
Subsystem of EMBL GEMs Deinococcus swuensis DY59, a genome-scale metabolic model of Deinococcus swuensis DY59. It holds 49 reactions and 18 genes.
The model file names no subsystems; reactions are grouped by the subsystem or pathway that their identifiers have in BiGG, VMH, KEGG or MetaCyc, so a group may be only a fragment of its pathway.

1. Acyl-CoA dehydrogenase (butanoyl-CoA), EC 1.3.99.3
   Butanoyl-CoA + Flavin adenine dinucleotide oxidized ⇌ Crotonoyl-CoA + Flavin adenine dinucleotide reduced  (cytosol)
   Genes: WP_039682030.1 or WP_039686085.1

2. 3-hydroxyacyl-CoA dehydratase (3-hydroxybutanoyl-CoA), EC 4.2.1.55
   (S)-3-Hydroxybutanoyl-CoA ⇌ Crotonoyl-CoA + H2O  (cytosol)
   Genes: WP_039681695.1 or WP_039684178.1 or WP_039685701.1 or WP_039686054.1

3. Acyl-CoA dehydrogenase (hexanoyl-CoA), EC 1.3.99.3
   Flavin adenine dinucleotide oxidized + Hexanoyl-CoA (n-C6:0CoA) ⇌ Flavin adenine dinucleotide reduced + Trans-Hex-2-enoyl-CoA  (cytosol)
   Genes: WP_039682030.1 or WP_039686085.1

4. 3-hydroxyacyl-CoA dehydratase (3-hydroxyhexanoyl-CoA), EC 4.2.1.74
   (S)-3-Hydroxyhexanoyl-CoA ⇌ H2O + Trans-Hex-2-enoyl-CoA  (cytosol)
   Genes: WP_039681695.1 or WP_039684178.1 or WP_039685701.1 or WP_039686054.1

5. Acyl-CoA dehydrogenase (octanoyl-CoA), EC 1.3.99.3
   Flavin adenine dinucleotide oxidized + Octanoyl-CoA (n-C8:0CoA) ⇌ Flavin adenine dinucleotide reduced + Trans-Oct-2-enoyl-CoA  (cytosol)
   Genes: WP_039682030.1 or WP_039686085.1

6. 3-hydroxyacyl-CoA dehydratase (3-hydroxyoctanoyl-CoA), EC 4.2.1.74
   (S)-3-Hydroxyoctanoyl-CoA ⇌ H2O + Trans-Oct-2-enoyl-CoA  (cytosol)
   Genes: WP_039681695.1 or WP_039684178.1 or WP_039685701.1 or WP_039686054.1

7. Acyl-CoA dehydrogenase (dodecanoyl-CoA), EC 1.3.99.3
   Dodecanoyl-CoA (n-C12:0CoA) + Flavin adenine dinucleotide oxidized → Trans-Dodec-2-enoyl-CoA + Flavin adenine dinucleotide reduced  (cytosol)
   Genes: WP_039682030.1 or WP_039686085.1

8. 3-hydroxyacyl-CoA dehydratase (3-hydroxydodecanoyl-CoA), EC 4.2.1.74
   (S)-3-Hydroxydodecanoyl-CoA ⇌ Trans-Dodec-2-enoyl-CoA + H2O  (cytosol)
   Genes: WP_039681695.1 or WP_039684178.1 or WP_039685701.1 or WP_039686054.1

9. Acyl-CoA dehydrogenase (tetradecanoyl-CoA), EC 1.3.99.3
   Flavin adenine dinucleotide oxidized + Tetradecanoyl-CoA (n-C14:0CoA) ⇌ Flavin adenine dinucleotide reduced + Trans-Tetradec-2-enoyl-CoA  (cytosol)
   Genes: WP_039682030.1 or WP_039686085.1

10. 3-cis-2-trans-enoyl-CoA isomerase, EC 5.3.3.8
   Tetradecenoyl-CoA (n-C14:1CoA) ⇌ Trans-Tetradec-2-enoyl-CoA  (cytosol)
   Genes: WP_039681695.1 or WP_039685701.1 or WP_039686054.1

11. 3-hydroxyacyl-CoA dehydratase (3-hydroxytetradecanoyl-CoA), EC 4.2.1.74
   (S)-3-Hydroxytetradecanoyl-CoA ⇌ H2O + Trans-Tetradec-2-enoyl-CoA  (cytosol)
   Genes: WP_039681695.1 or WP_039684178.1 or WP_039685701.1 or WP_039686054.1

12. Acyl-CoA dehydrogenase (octadecanoyl-CoA)
   Flavin adenine dinucleotide oxidized + Stearoyl-CoA (n-C18:0CoA) ⇌ Flavin adenine dinucleotide reduced + Trans-Octadec-2-enoyl-CoA  (cytosol)
   Genes: WP_039682030.1 or WP_039686085.1

13. 3-cis-2-trans-enoyl-CoA isomerase, EC 5.3.3.8
   Octadecenoyl-CoA (n-C18:1CoA) ⇌ Trans-Octadec-2-enoyl-CoA  (cytosol)
   Genes: WP_039681695.1 or WP_039685701.1 or WP_039686054.1

14. 3-hydroxyacyl-CoA dehydratase (3-hydroxyoctadecanoyl-CoA), EC 4.2.1.134
   (S)-3-Hydroxyoctadecanoyl-CoA ⇌ H2O + Trans-Octadec-2-enoyl-CoA  (cytosol)
   Genes: WP_039681695.1 or WP_039684178.1 or WP_039685701.1 or WP_039686054.1

15. 3-cis-2-trans-enoyl-CoA isomerase, EC 5.3.3.8
   Hexadecenoyl-CoA (n-C16:1CoA) ⇌ Trans-Hexadec-2-enoyl-CoA  (cytosol)
   Genes: WP_039681695.1 or WP_039685701.1 or WP_039686054.1

16. Acyl-CoA dehydrogenase (hexadecanoyl-CoA), EC 1.3.99.3
   Flavin adenine dinucleotide oxidized + Palmitoyl-CoA (n-C16:0CoA) ⇌ Flavin adenine dinucleotide reduced + Trans-Hexadec-2-enoyl-CoA  (cytosol)
   Genes: WP_039682030.1 or WP_039686085.1

17. 3-hydroxyacyl-CoA dehydratase (3-hydroxyhexadecanoyl-CoA), EC 4.2.1.74
   (S)-3-Hydroxyhexadecanoyl-CoA ⇌ H2O + Trans-Hexadec-2-enoyl-CoA  (cytosol)
   Genes: WP_039681695.1 or WP_039684178.1 or WP_039685701.1 or WP_039686054.1

18. Acetyl-CoA C-acetyltransferase, EC 2.3.1.9
   2 Acetyl-CoA ⇌ Acetoacetyl-CoA + Coenzyme A  (cytosol)
   Genes: WP_039681636.1 or WP_039682757.1 or WP_039684063.1 or WP_039684174.1

19. 3-hydroxyacyl-CoA dehydrogenase (acetoacetyl-CoA), EC 1.1.1.35
   Acetoacetyl-CoA + H+ + Nicotinamide adenine dinucleotide - reduced ⇌ (S)-3-Hydroxybutanoyl-CoA + Nicotinamide adenine dinucleotide  (cytosol)
   Genes: WP_039684059.1 or WP_039684178.1

20. 3-hydroxyacyl-CoA dehydrogenase (acetoacetyl-CoA), EC 1.1.1.35
   (S)-3-Hydroxybutanoyl-CoA + Nicotinamide adenine dinucleotide → Acetoacetyl-CoA + H+ + Nicotinamide adenine dinucleotide - reduced  (cytosol)
   Genes: WP_039684178.1

21. Acetyl-CoA C-acyltransferase (butanoyl-CoA) (r), EC 2.3.1.9
   Acetyl-CoA + Butanoyl-CoA ⇌ 3-Oxohexanoyl-CoA + Coenzyme A  (cytosol)
   Genes: WP_039681636.1 or WP_039682757.1

22. 3-hydroxyacyl-CoA dehydrogenase (3-oxohexanoyl-CoA), EC 1.1.1.35
   3-Oxohexanoyl-CoA + H+ + Nicotinamide adenine dinucleotide - reduced ⇌ (S)-3-Hydroxyhexanoyl-CoA + Nicotinamide adenine dinucleotide  (cytosol)
   Genes: WP_039682759.1 or WP_039684059.1 or WP_039684178.1

23. 3-hydroxyacyl-CoA dehydrogenase (3-oxohexanoyl-CoA), EC 1.1.1.35
   (S)-3-Hydroxyhexanoyl-CoA + Nicotinamide adenine dinucleotide → 3-Oxohexanoyl-CoA + H+ + Nicotinamide adenine dinucleotide - reduced  (cytosol)
   Genes: WP_039684178.1

24. Acetyl-CoA C-acyltransferase (hexanoyl-CoA) (r), EC 2.3.1.9
   Acetyl-CoA + Hexanoyl-CoA (n-C6:0CoA) ⇌ 3-Oxooctanoyl-CoA + Coenzyme A  (cytosol)
   Genes: WP_039682757.1

25. 3-hydroxyacyl-CoA dehydrogenase (3-oxooctanoyl-CoA), EC 1.1.1.35
   3-Oxooctanoyl-CoA + H+ + Nicotinamide adenine dinucleotide - reduced ⇌ (S)-3-Hydroxyoctanoyl-CoA + Nicotinamide adenine dinucleotide  (cytosol)
   Genes: WP_039682759.1 or WP_039684059.1 or WP_039684178.1

26. 3-hydroxyacyl-CoA dehydrogenase (3-oxooctanoyl-CoA), EC 1.1.1.35
   (S)-3-Hydroxyoctanoyl-CoA + Nicotinamide adenine dinucleotide → 3-Oxooctanoyl-CoA + H+ + Nicotinamide adenine dinucleotide - reduced  (cytosol)
   Genes: WP_039684178.1

27. Acetyl-CoA C-acyltransferase (octanoyl-CoA) (r), EC 2.3.1.9
   Acetyl-CoA + Octanoyl-CoA (n-C8:0CoA) ⇌ 3-Oxodecanoyl-CoA + Coenzyme A  (cytosol)
   Genes: WP_039682757.1

28. 3-hydroxyacyl-CoA dehydrogenase (3-oxodecanoyl-CoA), EC 1.1.1.35
   3-Oxodecanoyl-CoA + H+ + Nicotinamide adenine dinucleotide - reduced ⇌ (S)-3-Hydroxydecanoyl-CoA + Nicotinamide adenine dinucleotide  (cytosol)
   Genes: WP_039682759.1 or WP_039684059.1 or WP_039684178.1

29. 3-hydroxyacyl-CoA dehydratase (3-hydroxydecanoyl-CoA), EC 4.2.1.74
   (S)-3-Hydroxydecanoyl-CoA ⇌ Trans-Dec-2-enoyl-CoA + H2O  (cytosol)
   Genes: WP_039681695.1 or WP_039684178.1 or WP_039685701.1 or WP_039686054.1

30. Acyl-CoA dehydrogenase (decanoyl-CoA), EC 1.3.99.3
   Decanoyl-CoA (n-C10:0CoA) + Flavin adenine dinucleotide oxidized ⇌ Trans-Dec-2-enoyl-CoA + Flavin adenine dinucleotide reduced  (cytosol)
   Genes: WP_039682030.1 or WP_039686085.1

31. 3-hydroxyacyl-CoA dehydrogenase (3-oxodecanoyl-CoA), EC 1.1.1.35
   (S)-3-Hydroxydecanoyl-CoA + Nicotinamide adenine dinucleotide → 3-Oxodecanoyl-CoA + H+ + Nicotinamide adenine dinucleotide - reduced  (cytosol)
   Genes: WP_039684178.1

32. Acetyl-CoA C-acyltransferase (decanoyl-CoA) (r), EC 2.3.1.9
   3-Oxododecanoyl-CoA + Coenzyme A → Acetyl-CoA + Decanoyl-CoA (n-C10:0CoA)  (cytosol)
   Genes: WP_039682757.1

33. Acetyl-CoA C-acyltransferase (dodecanoyl-CoA) (r), EC 2.3.1.9
   Acetyl-CoA + Dodecanoyl-CoA (n-C12:0CoA) ⇌ 3-Oxotetradecanoyl-CoA + Coenzyme A  (cytosol)
   Genes: WP_039682757.1

34. 3-hydroxyacyl-CoA dehydrogenase (3-oxotetradecanoyl-CoA), EC 1.1.1.35
   3-Oxotetradecanoyl-CoA + H+ + Nicotinamide adenine dinucleotide - reduced ⇌ (S)-3-Hydroxytetradecanoyl-CoA + Nicotinamide adenine dinucleotide  (cytosol)
   Genes: WP_039682759.1 or WP_039684059.1 or WP_039684178.1

35. 3-hydroxyacyl-CoA dehydrogenase (3-oxotetradecanoyl-CoA), EC 1.1.1.35
   (S)-3-Hydroxytetradecanoyl-CoA + Nicotinamide adenine dinucleotide → 3-Oxotetradecanoyl-CoA + H+ + Nicotinamide adenine dinucleotide - reduced  (cytosol)
   Genes: WP_039684178.1

36. Acetyl-CoA C-acyltransferase (tetradecanoyl-CoA) (r), EC 2.3.1.9
   Acetyl-CoA + Tetradecanoyl-CoA (n-C14:0CoA) ⇌ 3-Oxohexadecanoyl-CoA + Coenzyme A  (cytosol)
   Genes: WP_039682757.1

37. 3-hydroxyacyl-CoA dehydrogenase (3-oxohexadecanoyl-CoA), EC 1.1.1.35
   3-Oxohexadecanoyl-CoA + H+ + Nicotinamide adenine dinucleotide - reduced ⇌ (S)-3-Hydroxyhexadecanoyl-CoA + Nicotinamide adenine dinucleotide  (cytosol)
   Genes: WP_039682759.1 or WP_039684059.1 or WP_039684178.1

38. 3-hydroxyacyl-CoA dehydrogenase (3-oxohexadecanoyl-CoA), EC 1.1.1.35
   (S)-3-Hydroxyhexadecanoyl-CoA + Nicotinamide adenine dinucleotide → 3-Oxohexadecanoyl-CoA + H+ + Nicotinamide adenine dinucleotide - reduced  (cytosol)
   Genes: WP_039684178.1

39. Acetyl-CoA acyltransferase (hexadecanoyl-CoA), (r)
   3-Oxooctadecanoyl-CoA + Coenzyme A ⇌ Acetyl-CoA + Palmitoyl-CoA (n-C16:0CoA)  (cytosol)

40. Acetyl-CoA carboxylase, EC 6.4.1.2
   Acetyl-CoA + ATP + Bicarbonate → ADP + H+ + Malonyl-CoA + Phosphate  (cytosol)

41. Malonyl-CoA-ACP transacylase, EC 2.3.1.86
   Acyl carrier protein + Malonyl-CoA ⇌ Coenzyme A + Malonyl-[acyl-carrier protein]  (cytosol)
   Genes: WP_039685439.1 or (WP_039685439.1 and WP_039685445.1)

42. Beta-ketoacyl-ACP synthase, EC 2.3.1.86
   Acetyl-ACP + H+ + Malonyl-[acyl-carrier protein] → Acyl carrier protein + Acetoacetyl-ACP + CO2  (cytosol)
   Genes: WP_039684283.1 or WP_039685436.1 or WP_039685447.1

43. Acetyl-CoA ACP transacylase, EC 2.3.1.86
   Acyl carrier protein + Acetyl-CoA ⇌ Acetyl-ACP + Coenzyme A  (cytosol)
   Genes: WP_039684283.1 or WP_039685436.1 or WP_039685447.1 or (WP_039684283.1 and WP_039685445.1) or (WP_039684627.1 and WP_039685445.1)

44. Beta-ketoacyl-ACP synthase (2), EC 2.3.1.180
   Acetyl-CoA + H+ + Malonyl-[acyl-carrier protein] → Acetoacetyl-ACP + CO2 + Coenzyme A  (cytosol)
   Genes: WP_039684283.1 or WP_039684627.1 or WP_039685436.1 or WP_039685447.1

45. Malonyl-ACP decarboxylase, EC 4.1.1.87
   H+ + Malonyl-[acyl-carrier protein] → Acetyl-ACP + CO2  (cytosol)
   Genes: WP_039684283.1 or WP_039685436.1 or WP_039685447.1

46. 3-hydroxyacyl-CoA dehydrogenase (3-oxododecanoyl-CoA), EC 1.1.1.35
   3-Oxododecanoyl-CoA + H+ + Nicotinamide adenine dinucleotide - reduced ⇌ (S)-3-Hydroxydodecanoyl-CoA + Nicotinamide adenine dinucleotide  (cytosol)
   Genes: WP_039682759.1 or WP_039684059.1 or WP_039684178.1

47. 3-hydroxyacyl-CoA dehydrogenase (3-oxododecanoyl-CoA), EC 1.1.1.35
   (S)-3-Hydroxydodecanoyl-CoA + Nicotinamide adenine dinucleotide → 3-Oxododecanoyl-CoA + H+ + Nicotinamide adenine dinucleotide - reduced  (cytosol)
   Genes: WP_039684178.1

48. 3-hydroxyacyl-CoA dehydrogenase (3-oxooctadecanoyl-CoA), peroxisomal, EC 1.1.1.35
   3-Oxooctadecanoyl-CoA + H+ + Nicotinamide adenine dinucleotide - reduced ⇌ (S)-3-Hydroxyoctadecanoyl-CoA + Nicotinamide adenine dinucleotide  (cytosol)
   Genes: WP_039684059.1 or WP_039684178.1

49. 3-hydroxyacyl-CoA dehydrogenase (3-oxooctadecanoyl-CoA), EC 1.1.1.35
   (S)-3-Hydroxyoctadecanoyl-CoA + Nicotinamide adenine dinucleotide → 3-Oxooctadecanoyl-CoA + H+ + Nicotinamide adenine dinucleotide - reduced  (cytosol)
   Genes: WP_039684178.1

Genes: WP_039681636.1, WP_039682757.1, WP_039684063.1, WP_039684174.1, WP_039682030.1, WP_039686085.1, WP_039684283.1, WP_039685436.1, WP_039685447.1, WP_039685445.1, WP_039684627.1, WP_039681695.1, WP_039685701.1, WP_039686054.1, WP_039684178.1, WP_039684059.1, WP_039682759.1, WP_039685439.1